Organism: Oryza sativa ssp. japonica
Source: MapMan bin assignment (PLAZA 5.0)

Genes assigned to this bin (3):
- LOC4326389 (protein MLN51 homolog)
- LOC4339434 (protein MLN51 homolog)
- LOC4324698 (uncharacterized LOC4324698)

MapMan bin: Protein biosynthesis > mRNA quality control > Exon Junction complex (EJC) > core components > component CASC3
Identifier: 17.3.1.1.4
Parent bin: Protein biosynthesis > mRNA quality control > Exon Junction complex (EJC) > core components
